Nucleotide metabolism > purines > GMP biosynthesis > GMP synthetase (GMPS)
Schrenkiella parvula, MapMan bin assignment (PLAZA 5.0)

Identifier: 6.1.2.3
Parent bin: Nucleotide metabolism > purines > GMP biosynthesis

Genes assigned to this bin (1):
- Sp2g01000
